Amino acid metabolism > glutamate group amino acid biosynthesis > glutamate-derived amino acids > proline > alternative pathway
Zea mays, MapMan bin assignment (MapMan store resource 537)

Identifier: 4.1.1.4.2
Parent bin: Amino acid metabolism > glutamate group amino acid biosynthesis > glutamate-derived amino acids > proline
Child terms with annotated genes: Amino acid metabolism > glutamate group amino acid biosynthesis > glutamate-derived amino acids > proline > alternative pathway > ornithine aminotransferase (1)

Amino acid metabolism > glutamate group amino acid biosynthesis > glutamate-derived amino acids > proline > alternative pathway > ornithine aminotransferase (1):
- LOC100191445 (putative ornithine aminotransferase protein)
